Organism: Adhaeribacter radiodurans KUDC8001, genome GCF_014075995.1 (Bacteroidota); 4 of 12 orthologous groups of one pathway present.

- RlmK, 23S rRNA G2069 N7-methylase RlmK or C1962 C5-methylase RlmI (COG1092; EC 2.1.1.264): HUW48_RS12115 (WP_182415915.1, 396 aa), HUW48_RS20355 (WP_182412691.1, 304 aa)
  guanosine(2069) in 23S rRNA + S-adenosyl-L-methionine = N(2)-methylguanosine(2069) in 23S rRNA + S-adenosyl-L-homocysteine + H(+)
- RlmL, 23S rRNA G2445 N2-methylase RlmL (COG0116; EC 2.1.1.173): HUW48_RS14625 (WP_182411653.1, 396 aa)
  guanosine(2445) in 23S rRNA + S-adenosyl-L-methionine = N(2)-methylguanosine(2445) in 23S rRNA + S-adenosyl-L-homocysteine + H(+)
- RlmN, 23S rRNA A2503 and tRNA A37 adenine C2-methylase RlmN (COG0820; EC 2.1.1.192): HUW48_RS22795 (WP_182413121.1, 355 aa)
  (1) adenosine(2503) in 23S rRNA + 2 reduced [2Fe-2S]-[ferredoxin] + 2 S-adenosyl-L-methionine = 2-methyladenosine(2503) in 23S rRNA + 5'-deoxyadenosine + L-methionine + 2 oxidized [2Fe-2S]-[ferredoxin] + S-adenosyl-L-homocysteine. (2) adenosine(37) in tRNA + 2 reduced [2Fe-2S]-[ferredoxin] + 2 S-adenosyl-L-methionine = 2-methyladenosine(37) in tRNA + 5'-deoxyadenosine + L-methionine + 2 oxidized [2Fe-2S]-[ferredoxin] + S-adenosyl-L-homocysteine
- RluA, 23S rRNA- or tRNA-specific pseudouridine synthase RluA (COG0564; EC 5.4.99.28;EC 5.4.99.29): HUW48_RS01635 (WP_182414015.1, 233 aa), HUW48_RS02660 (WP_182414201.1, 346 aa), HUW48_RS04230 (WP_182414483.1, 237 aa)
  uridine(32) in tRNA = pseudouridine(32) in tRNA; uridine(746) in 23S rRNA = pseudouridine(746) in 23S rRNA
Not found in this genome: RlmE (COG0293), RlmF (COG3129), RlmH (COG1576), RlmJ (COG2961), RlmM (COG2933), RlhA (COG0826), MrnC (COG1939), YhaM (COG3481)

Pathway or system: 23S rRNA modification.
